MapMan bin: Protein modification > phosphorylation > CMGC protein kinase superfamily > CK-II protein kinase heterodimer > catalytic subunit alpha
Species: Brassica oleracea
Database: MapMan bin assignment (PLAZA 5.0)
Identifier: 18.4.3.9.1
Parent bin: Protein modification > phosphorylation > CMGC protein kinase superfamily > CK-II protein kinase heterodimer

Genes assigned to this bin (7):
- BolC1t02976H
- BolC2t12518H
- BolC4t26815H
- BolC8t47982H
- BolC8t50130H
- BolC8t51584H
- BolC9t54532H
